# MAP7D2
Organism: Homo sapiens
Evidence: text mining, prediction, high-throughput screens or automatic expansion of pathway diagrams; not curated as such by hand
Identifier: Q96T17
Protein name: MAP7 domain-containing protein 2

Text-mined or predicted regulation:
Transcription factors without a cited paper, each regulates transcription of MAP7D2: CTCF, E2F1, EGR1, FOXA1, GATA3, HNF4A, STAT1 [PAZAR, DoRothEA confidence D]; TCF4 [ReMap, DoRothEA confidence D]

Intercellular roles and location: intracellular